Organism: Mus musculus (translated from human by orthology)
Evidence: text mining, prediction, high-throughput screens or automatic expansion of pathway diagrams; not curated as such by hand

Text-mined or predicted regulation:
- Myc (Myc proto-oncogene protein) induces transcription of [this gene product] [ENCODE-proximal, ExTRI; PMID 20551172]
- Transcription factors without a cited paper, each regulates transcription of [this gene product]: Cebpa, E2f1, E2f4, Esr1, Gata3, Hnf4a, Mitf, Prdm14, Sox2, Stat1, Vdr [PAZAR, DoRothEA confidence D]; Ctcf [ARACNe-GTEx, ENCODE-proximal, PAZAR, DoRothEA confidence D]; Ets1, Fos, Foxa1 [HOCOMOCO, PAZAR, DoRothEA confidence C]; Foxp1 [JASPAR, PAZAR, DoRothEA confidence C]

Target: Trpc4ap
Identifier: Q9JLV2
Protein name: Short transient receptor potential channel 4-associated protein